Organism: Serratia marcescens subsp. marcescens Db11
Category: Metabolite Pathway / Metabolic
Propagated by homology from SMP0002057

## Summary
This pathway demonstrates the biosynthesis of tetrahydromonapterin in E.coli. However, it is still unclear about biological role of tetrahydromonapterin. GTP cyclohydrolase 1 generates formic acid and 7,8-dihydroneopterin 3'-triphosphate with cofactor GTP and water. 7,8-dihydroneopterin 3'-triphosphate is converted to dihydromonapterin-triphosphate by d-erythro-7,8-dihydroneopterin triphosphate epimerase (folX). Later, dihydromonapterin-triphosphate is hydroxylated to dihydromethysticin, and eventually form tetrahydromonapterin via dihydromonapterin reductase (folM) with cofactor NADPH.

## Genes in the diagram
folE, folX, SMDB11_1838

## Compounds and other labels in the diagram
7,8-dihydroneopterin 3'-triphosphate; Dihydromethysticin; Dihydromonapterin-triphosphate; Formic acid; Guanosine triphosphate; Hydrogen Ion; NADP; NADPH; Phosphate; Tetrahydromonapterin; Water

Pathway: Tetrahydromonapterin Biosynthesis (SMP0471837)